# Pyruvate metabolism - Acidianus ambivalens
KEGG pathway aamb00620
Organism: Acidianus ambivalens (Prokaryotes > Archaea > Thermoproteota > Acidianus)
Projected from a reference pathway through KEGG orthologs, so not all of it need apply to this organism.
Class: Metabolism > Carbohydrate metabolism

[CAM (Crassulacean acid metabolism), dark (module M00168, complete in this genome)]
Step 1: Phosphoenolpyruvate + CO2 => Oxaloacetate. Orthophosphate + Oxaloacetate <=> H2O + Phosphoenolpyruvate + CO2 (R00345, EC 4.1.1.31). Catalysed by phosphoenolpyruvate carboxylase: D1866_06520.
Step 2: Oxaloacetate <=> (S)-Malate. (S)-Malate + NAD+ <=> Oxaloacetate + NADH + H+ (R00342, EC 1.1.1.37). Catalysed by malate dehydrogenase: D1866_08795.

[Further reactions]
Pyruvate <=> Acetyl-CoA. 2 Reduced ferredoxin + Acetyl-CoA + CO2 + 2 H+ <=> 2 Oxidized ferredoxin + Pyruvate + CoA (R01196, EC 1.2.7.1, 1.2.7.11). Catalysed by pyruvate ferredoxin oxidoreductase alpha subunit: D1866_04745; pyruvate ferredoxin oxidoreductase beta subunit: D1866_04740; pyruvate ferredoxin oxidoreductase delta subunit: D1866_04750; pyruvate ferredoxin oxidoreductase gamma subunit: D1866_04755; 2-oxoglutarate/2-oxoacid ferredoxin oxidoreductase subunit alpha: D1866_07345, D1866_08755; 2-oxoglutarate/2-oxoacid ferredoxin oxidoreductase subunit beta: D1866_07340, D1866_08750.
Enzyme N6-(dihydrolipoyl)lysine <=> Enzyme N6-(lipoyl)lysine. Enzyme N6-(dihydrolipoyl)lysine + NAD+ <=> Enzyme N6-(lipoyl)lysine + NADH + H+ (R07618, EC 1.8.1.4). Catalysed by dihydrolipoyl dehydrogenase: D1866_00490, D1866_03580, D1866_07330, D1866_10405.
Pyruvate <=> Phosphoenolpyruvate. ATP + Pyruvate + H2O <=> AMP + Phosphoenolpyruvate + Orthophosphate (R00199, EC 2.7.9.2). Catalysed by pyruvate, water dikinase: ppsA (D1866_01715).
Phosphoenolpyruvate => Pyruvate. ATP + Pyruvate <=> ADP + Phosphoenolpyruvate (R00200, EC 2.7.1.40). Catalysed by pyruvate kinase: pyk (D1866_06315).
Acetyl phosphate => Acetate. Acetyl phosphate + H2O <=> Acetate + Orthophosphate (R00317, EC 3.6.1.7). Catalysed by acylphosphatase: D1866_01700.
Acetate <=> Acetyl-CoA. ATP + Acetate + CoA <=> ADP + Acetyl-CoA + Orthophosphate (R00229, EC 6.2.1.13). Catalysed by acetate---CoA ligase (ADP-forming): D1866_05330.
Acetate <=> Acetyl adenylate. ATP + Acetate <=> Diphosphate + Acetyl adenylate (R00316, EC 6.2.1.1). Catalysed by acetyl-CoA synthetase: acs (D1866_12910).
Acetyl adenylate <=> Acetyl-CoA. Acetyl adenylate + CoA <=> AMP + Acetyl-CoA (R00236, EC 6.2.1.1). Catalysed by acetyl-CoA synthetase: acs.
Acetyl-CoA => Acetoacetyl-CoA. 2 Acetyl-CoA <=> CoA + Acetoacetyl-CoA (R00238, EC 2.3.1.9). Catalysed by acetyl-CoA C-acetyltransferase: D1866_01430, D1866_05860.
(S)-Malate <=> Pyruvate. (S)-Malate + NAD+ <=> Pyruvate + CO2 + NADH + H+ (R00214, EC 1.1.1.38). Catalysed by malate dehydrogenase (oxaloacetate-decarboxylating): D1866_11565.
Acetyl-CoA => alpha-Isopropylmalate. alpha-Isopropylmalate + CoA <=> Acetyl-CoA + 3-Methyl-2-oxobutanoic acid + H2O (R01213, EC 2.3.3.13). Catalysed by 2-isopropylmalate synthase: lysS (D1866_02085), D1866_05985, D1866_10075.
Phosphoenolpyruvate => Pyruvate. Nucleoside triphosphate + Pyruvate <=> NDP + Phosphoenolpyruvate (R02320, EC 2.7.1.40). Catalysed by pyruvate kinase: pyk.
(S)-Malate <=> Fumarate. (S)-Malate <=> Fumarate + H2O (R01082, EC 4.2.1.2). Catalysed by fumarate hydratase, class II: D1866_12365.
(R)-S-Lactoylglutathione => (R)-Lactate. (R)-S-Lactoylglutathione + H2O <=> Glutathione + (R)-Lactate (R01736, EC 3.1.2.6). Catalysed by hydroxyacylglutathione hydrolase: D1866_04135.
Methylglyoxal => Pyruvate. Methylglyoxal + NAD+ + H2O <=> Pyruvate + NADH + H+ (R00203, EC 1.2.1.22). Catalysed by lactaldehyde dehydrogenase / glycolaldehyde dehydrogenase: D1866_08605.
(S)-Lactaldehyde => (S)-Lactate. (S)-Lactaldehyde + NAD+ + H2O <=> (S)-Lactate + NADH + H+ (R01446, EC 1.2.1.22). Catalysed by lactaldehyde dehydrogenase / glycolaldehyde dehydrogenase: D1866_08605.

[Compounds on the reference map, across all species]
Pyruvate; Acetyl-CoA; Acetate; Oxaloacetate; Succinate; Formate; Thiamin diphosphate; Phosphoenolpyruvate; Malonyl-CoA; Acetaldehyde; Fumarate; (S)-Malate; (S)-Lactate; Acetyl phosphate; (R)-Lactate; Acetoacetyl-CoA; (S)-Lactaldehyde; Ethanol; Methylglyoxal; (R)-Lactaldehyde; (R)-2-Hydroxybutane-1,2,4-tricarboxylate; (R)-2-Ethylmalate; alpha-Isopropylmalate; Acetylenedicarboxylate; (R)-S-Lactoylglutathione; 2-Hydroxyethylenedicarboxylate; 2-(alpha-Hydroxyethyl)thiamine diphosphate; Acetyl adenylate; 2-Propylmalate; Enzyme N6-(lipoyl)lysine; Enzyme N6-(dihydrolipoyl)lysine; [Dihydrolipoyllysine-residue acetyltransferase] S-acetyldihydrolipoyllysine

[Modules complete in this genome]
CAM (Crassulacean acid metabolism), dark (M00168)
Pyruvate oxidation, pyruvate => acetyl-CoA (M00307)

[Related pathways]
Glycolysis / Gluconeogenesis; Citrate cycle (TCA cycle); Fatty acid biosynthesis; Alanine, aspartate and glutamate metabolism; Glycine, serine and threonine metabolism; Valine, leucine and isoleucine biosynthesis; Lysine biosynthesis; Glyoxylate and dicarboxylate metabolism; Propanoate metabolism; Butanoate metabolism; Nicotinate and nicotinamide metabolism
